# Starch and sucrose metabolism - Clavibacter seminis
KEGG pathway csei00500
Organism: Clavibacter seminis (Prokaryotes > Bacteria > Actinomycetota > Clavibacter)
The steps and any description are KEGG's general ones. This genome's genes are matched to them by orthology.
Only part of this genome's gene assignments is listed here.
Class: Metabolism > Carbohydrate metabolism

[Trehalose biosynthesis, D-glucose-1P => trehalose (module M00565, partly present)]
1. D-Glucose 1-phosphate => ADP-glucose. ATP + D-Glucose 1-phosphate <=> Diphosphate + ADP-glucose (R00948, EC 2.7.7.27). Catalysed by glucose-1-phosphate adenylyltransferase: KYT88_08945.
2. ADP-glucose => Amylose. Reaction R02421.
3. Amylose <=> Starch (R02110, EC 2.4.1.18). Catalysed by 1,4-alpha-glucan branching enzyme: glgB (KYT88_07240).
4. Starch => Maltodextrin. Starch + n H2O <=> (n+1) Maltodextrin (R11261, EC 3.2.1.68). Catalysed by isoamylase: glgX (KYT88_03795), glgX (KYT88_07415).
5. Maltodextrin <=> 1-alpha-D-[(1->4)-alpha-D-Glucosyl](n-1)-alpha-D-glucopyranoside (R01824, EC 5.4.99.15). Catalysed by (1->4)-alpha-D-glucan 1-alpha-D-glucosylmutase: treY (KYT88_07410).
6. 1-alpha-D-[(1->4)-alpha-D-Glucosyl](n-1)-alpha-D-glucopyranoside => alpha,alpha-Trehalose. 1-alpha-D-[(1->4)-alpha-D-Glucosyl](n-1)-alpha-D-glucopyranoside + H2O <=> alpha,alpha-Trehalose + Maltodextrin (R11256, EC 3.2.1.141). Catalysed by maltooligosyltrehalose trehalohydrolase: treZ (KYT88_07405).

[Glycogen degradation, glycogen => glucose-6P (module M00855, partly present)]
1. Starch => D-Glucose 1-phosphate. Starch + Orthophosphate <=> Amylose + D-Glucose 1-phosphate (R02111, EC 2.4.1.1). Catalysed by glycogen phosphorylase: glgP (KYT88_07250).
2. D-Glucose 1-phosphate <=> D-Glucose 6-phosphate (R08639, EC 5.4.2.2). Catalysed by phosphoglucomutase: pgm (KYT88_02450).

[Further reactions]
- D-Glucose 1-phosphate => UDP-glucose. UTP + D-Glucose 1-phosphate <=> Diphosphate + UDP-glucose (R00289, EC 2.7.7.9). Catalysed by UTP--glucose-1-phosphate uridylyltransferase: galU (KYT88_12635).
- D-Glucose 6-phosphate <=> D-Fructose 6-phosphate (R00771, EC 5.3.1.9). Catalysed by glucose-6-phosphate isomerase: KYT88_09030.
- alpha,alpha'-Trehalose 6-phosphate => alpha,alpha-Trehalose. alpha,alpha'-Trehalose 6-phosphate + H2O <=> alpha,alpha-Trehalose + Orthophosphate (R02778, EC 3.1.3.12). Catalysed by trehalose 6-phosphate phosphatase: otsB (KYT88_05635).
- D-Glucose 1-phosphate + ADP-glucose => alpha-Maltose 1-phosphate. ADP-glucose + D-Glucose 1-phosphate <=> ADP + alpha-Maltose 1-phosphate (R11530, EC 2.4.1.342). Catalysed by alpha-maltose-1-phosphate synthase: glgA (KYT88_08940).
- Cellobiose => 6-Phospho-beta-D-glucosyl-(1,4)-D-glucose. Protein N(pi)-phospho-L-histidine + Cellobiose <=> Protein histidine + 6-Phospho-beta-D-glucosyl-(1,4)-D-glucose (R11172, EC 2.7.1.205). Catalysed by cellobiose PTS system EIIB component: KYT88_13485.
- Starch <=> Dextrin + Maltose (R02112, EC 3.2.1.1). Catalysed by maltose alpha-D-glucosyltransferase / alpha-amylase: treS (KYT88_08920).
- Maltose <=> alpha,alpha-Trehalose (R01557, EC 5.4.99.16). Catalysed by maltose alpha-D-glucosyltransferase / alpha-amylase: treS.
- Maltodextrin => Maltose. Maltodextrin + H2O <=> Maltose (R11262, EC 3.2.1.1). Catalysed by maltose alpha-D-glucosyltransferase / alpha-amylase: treS.
